Gut microbiome atlas model msp_0680c: Pentose phosphate pathway
Organism: Muribaculaceae bacterium sp8 (metagenomic species pangenome msp_0680c)
12 reactions.
The model file names no subsystems; reactions are grouped by the subsystem or pathway that their identifiers have in BiGG, VMH, KEGG or MetaCyc, so a group may be only a fragment of its pathway.

reaction | equation | compartment | EC | gene rule | PMID
ATP:D-ribose 5-phosphotransferase | ATP + D-Ribose -> ADP + ribose-5-phosphate | cytosol | 2.7.1.15 | - | -
ATP:D-ribose-5-phosphate pyrophosphotransferase | ATP + ribose-5-phosphate -> AMP + PRPP | cytosol | 2.7.6.1 | - | -
D-Ribose-5-phosphate ketol-isomerase | ribose-5-phosphate <-> D-Ribulose5-phosphate | cytosol | 5.3.1.6 | - | -
D-Ribulose-5-phosphate 3-epimerase | D-Ribulose5-phosphate <-> D-Xylulose5-phosphate | cytosol | 5.1.3.1 | - | -
D-Ribose 1,5-phosphomutase | Ribose 1-phosphate <-> ribose-5-phosphate | cytosol | 5.4.2.2, 5.4.2.7 | - | -
2-Deoxy-D-ribose-5-phosphate acetaldehyde-lyase | deoxyribose-5-phosphate <-> Acetaldehyde + Glyceraldehyde3-phosphate | cytosol | 4.1.2.4 | - | -
Sedoheptulose-7-phosphate:D-glyceraldehyde-3-phosphate | Glyceraldehyde3-phosphate + Sedoheptulose7-phosphate -> ribose-5-phosphate + D-Xylulose5-phosphate | cytosol | 2.2.1.1 | - | -
2-dehydro-3-deoxy-D-gluconate-6-phosphate | 2-Keto-3-deoxy-6-phosphogluconate <-> Pyruvate + Glyceraldehyde3-phosphate | cytosol | 4.1.2.14 | - | -
beta-D-Glucose:NAD+ 1-oxoreductase | NAD + beta-D-Glucose <-> NADH + H+ + Gluconolactone | cytosol | 1.1.1.47 | - | -
beta-D-Glucose:NADP+ 1-oxoreductase | NADP + beta-D-Glucose <-> NADPH + H+ + Gluconolactone | cytosol | 1.1.1.47 | - | -
glyceraldehyde ferredoxin oxidoreductase | H2O + D-Glyceraldehyde + Oxidizedferredoxin <-> H+ + Glycerate + Reducedferredoxin | cytosol | 1.2.7.5 | - | -
glycerate kinase | ATP + Glycerate -> ADP + 2-Phospho-D-glycerate | cytosol | 2.7.1.31 | - | -